Taurine and hypotaurine metabolism - Larimichthys crocea (large yellow croaker)
KEGG pathway lco00430
Organism: Larimichthys crocea (large yellow croaker) (Eukaryotes > Animals > Fishes > other Teleostei)
Derived from the reference map by orthology, which does not show that the pathway is active here.
Class: Metabolism > Metabolism of other amino acids

Reactions
L-Cysteine => 3-Sulfino-L-alanine. L-Cysteine + Oxygen <=> 3-Sulfino-L-alanine (R00893, EC 1.13.11.20). Catalysed by cysteine dioxygenase: cdo1 (104920815).
L-Cysteate => Taurine. L-Cysteate <=> Taurine + CO2 (R01682, EC 4.1.1.15, 4.1.1.29). Catalysed by glutamate decarboxylase: gad1 (104931025), gad2 (104933967), 104934151, gad3 (104936027); sulfinoalanine decarboxylase / aspartate 1-decarboxylase: gadl1 (104923103), csad (104932108).
Taurine => 5-L-Glutamyl-taurine. (5-L-Glutamyl)-peptide + Taurine <=> Peptide + 5-L-Glutamyl-taurine (R01687, EC 2.3.2.2). Catalysed by gamma-glutamyltranspeptidase / glutathione hydrolase: ggt7 (104927485), 104935999, 104939561; gamma-glutamyltranspeptidase / glutathione hydrolase / leukotriene-C4 hydrolase: ggt1b (104931172), ggt5b (104931173), ggt5a (104936407), ggt1a (104936408).
3-Sulfino-L-alanine => Hypotaurine. 3-Sulfino-L-alanine <=> Hypotaurine + CO2 (R02466, EC 4.1.1.15, 4.1.1.29). Catalysed by glutamate decarboxylase: gad1, gad2, 104934151, gad3; sulfinoalanine decarboxylase / aspartate 1-decarboxylase: gadl1, csad.
Hypotaurine => Taurine. Hypotaurine + NADPH + H+ + Oxygen <=> Taurine + NADP+ + H2O (R12959, EC 1.8.1.-). Catalysed by dimethylaniline monooxygenase (N-oxide forming) / hypotaurine monooxygenase: 104926013, 104926014, 104935729, 109141804, 109142662.
Cysteamine => Hypotaurine. Cysteamine + Oxygen <=> Hypotaurine (R02467, EC 1.13.11.19). Catalysed by cysteamine dioxygenase: adoa (104924320), 104935916.
